Carbohydrate-active enzymes of one genome, by CAZy family (locus or protein name [GenBank protein]).
Glycoside Hydrolases (GH) in 34 proteins; GlycosylTransferases (GT) in 58 proteins; Polysaccharide Lyases (PL) in 2 proteins; Carbohydrate Esterases (CE) in 2 proteins; Carbohydrate-Binding Modules (CBM) in 2 proteins

GH1 (1): Sphch_3430 [AEG51023.1]
GH3 (6): Sphch_1564 [AEG49252.1]; Sphch_1289 [AEG48978.1]; Sphch_1290 [AEG48979.1]; Sphch_1443 [AEG49132.1]; Sphch_2775 [AEG50414.1]; Sphch_1862 [AEG49546.1]
GH10 (1): Sphch_0978 [AEG48669.1]
GH13 (1): Sphch_0107 [AEG47809.1]
GH15 (1): Sphch_0399 [AEG48098.1]
GH16 (2): Sphch_0981 [AEG48672.1]; Sphch_3190 [AEG50804.1]
GH18+CE4+GT2 (1): Sphch_2491 [AEG50145.1]
GH23 (4): Sphch_0791 [AEG48485.1]; Sphch_1791 [AEG49477.1]; Sphch_2637 [AEG50282.1]; Sphch_2729 [AEG50371.1]
GH25 (1): Sphch_0271 [AEG47971.1]
GH28 (1): Sphch_3094 [AEG50712.1]
GH43 (1): Sphch_3101 [AEG50718.1]
GH68 (1): Sphch_2587 [AEG50234.1]
GH102 (1): Sphch_0008 [AEG47711.1]
GH103 (1): Sphch_0719 [AEG48414.1]
GH108 (1): Sphch_1865 [AEG49549.1]
GH114 (1): Sphch_0828 [AEG48522.1]
GH166 (1): Sphch_0825 [AEG48519.1]
GH176 (1): Sphch_1392 [AEG49081.1]
GH186 (1): Sphch_2641 [AEG50286.1]
GHnc (2): Sphch_4164 [AEG51742.1]; Sphch_0902 [AEG48594.1]
GT1 (1): Sphch_0494 + Sphch_0495 [AEG48191.1]
GT2 (16): Sphch_2640 [AEG50285.1]; Sphch_1227 [AEG48916.1]; Sphch_0416 [AEG48114.1]; Sphch_0485 [AEG48182.1]; Sphch_0977 [AEG48668.1]; Sphch_0980 [AEG48671.1]; Sphch_1015 [AEG48706.1]; Sphch_2759 [AEG50400.1]; Sphch_3416 [AEG51011.1]; Sphch_3910 [AEG51491.1]; Sphch_0470 [AEG48167.1]; Sphch_0471 [AEG48168.1]; Sphch_0975 [AEG48666.1]; Sphch_0976 [AEG48667.1]; Sphch_2693 [AEG50336.1]; Sphch_2760 [AEG50401.1]
GT2+GT2+GTnc (1): Sphch_2699 [AEG50342.1]
GT4 (18): Sphch_1391 [AEG49080.1]; Sphch_1674 [AEG49362.1]; Sphch_2179 [AEG49840.1]; Sphch_0226 [AEG47926.1]; Sphch_0419 [AEG48117.1]; Sphch_0283 [AEG47983.1]; Sphch_0482 [AEG48179.1]; Sphch_0820 [AEG48514.1]; Sphch_1231 [AEG48920.1]; Sphch_1665 [AEG49353.1]; Sphch_2187 [AEG49848.1]; Sphch_2686 [AEG50329.1]; Sphch_2687 [AEG50330.1]; Sphch_2897 [AEG50529.1]; Sphch_3431 [AEG51024.1]; Sphch_0467 [AEG48164.1]; Sphch_2181 [AEG49842.1]; Sphch_2199 [AEG49860.1]
GT5 (1): Sphch_0587 [AEG48282.1]
GT20 (1): Sphch_0398 [AEG48097.1]
GT25 (1): Sphch_0468 [AEG48165.1]
GT26 (1): Sphch_0972 [AEG48663.1]
GT28 (1): Sphch_1423 [AEG49112.1]
GT35 (1): Sphch_0584 [AEG48279.1]
GT51 (4): Sphch_1011 [AEG48702.1]; Sphch_0029 [AEG47732.1]; Sphch_1118 [AEG48808.1]; Sphch_2246 [AEG49907.1]
GT84+GH189+GH94 (1): Sphch_0899 [AEG48591.1]
GT107 (1): Sphch_1673 [AEG49361.1]
GT119 (2): Sphch_0849 [AEG48542.1]; Sphch_1424 [AEG49113.1]
GT121 (2): Sphch_0974 [AEG48665.1]; Sphch_2896 [AEG50528.1]
GTnc (2): Sphch_1224 [AEG48913.1]; Sphch_1992 [AEG49669.1]
GTnc+GT4 (1): Sphch_2710 [AEG50353.1]
PL1 (2): Sphch_2198 [AEG49859.1]; Sphch_3089 [AEG50707.1]
CE8 (1): Sphch_3100 [AEG50717.1]
CBM48+GH13 (2): Sphch_0585 [AEG48280.1]; Sphch_0588 (fragment) [AEG48283.1]

Name of this entry: Sphingobium chlorophenolicum L-1.